Fatty Acid Degradation in Thalassovita mangrovi
Subsystem of 2692236.3 (emmamglass/ProbioticsAndWomensHealth), a genome-scale metabolic model of Thalassovita mangrovi. It holds 11 reactions and 52 genes.
The model file names no subsystems; reactions are grouped by the subsystem or pathway that their identifiers have in BiGG, VMH, KEGG or MetaCyc, so a group may be only a fragment of its pathway.
Identifiers like tgl:HFZ77_05135 are KEGG genes, often of other species, which seem to stand in for this genome's matching genes.

reaction | equation | compartment | EC | gene rule | PMID
Acetyl-Coa C-Acyltransferase, Putative / 3-Ketoacyl-Coa Thiolase, Putative | 2 Acetyl-CoA ⇌ Acetoacetyl-CoA + CoA | cytosol | 2.3.1.9 | tgl:HFZ77_05135 or tgl:HFZ77_06645 or tgl:HFZ77_09880 or paby:Ga0080574_TMP2890 or tgl:HFZ77_17050 or tgl:HFZ77_12540 or tgl:HFZ77_10550 or thw:BMG03_16905 or tgl:HFZ77_16155 | -
Long-Chain-3-Hydroxyacyl-Coa Dehydrogenase | NAD + (S)-3-Hydroxybutyryl-CoA ⇌ NADH + H+ + Acetoacetyl-CoA | cytosol | 1.1.1.211, 1.1.1.35 | tgl:HFZ77_05030 or tgl:HFZ77_06650 or cbw:RR42_s3042 or tgl:HFZ77_17045 or tgl:HFZ77_09915 | -
Butanoyl-CoA:oxygen 2-oxidoreductase | FAD + Butyryl-CoA ⇌ FADH2 + Crotonyl-CoA | cytosol | 1.3.3.6, 1.3.8.1, 1.3.99.- | reh:H16_B0752 or fre:Franean1_4497 or rpa:RPA4798 or rhod:AOT96_09925 or azz:DEW08_02740 or laqu:R2C4_13920 or bmb:BruAb1_1314 or ops:A8A54_19025 or sdf:ACG33_01240 or mee:DA075_21555 or hyn:F9K07_22795 or sal:Sala_3077 or bme:BMEII0495 or fnu:FN1424 or sedi:EBB79_15920 | -
Probable Enoyl-Coa Hydratase/Isomerase | Crotonyl-CoA + H2O ⇌ (S)-3-Hydroxybutyryl-CoA | cytosol | 4.2.1.-, 4.2.1.17, 4.2.1.55 | tgl:HFZ77_14930 or msd:MYSTI_03118 or rbi:RB2501_05870 or thaa:CFI11_21690 or paby:Ga0080574_TMP179 or tgl:HFZ77_12045 or thas:C6Y53_15905 or tgl:HFZ77_06650 or psf:PSE_3286 or laqu:R2C4_14105 or rsu:NHU_02175 or gau:GAU_0816 or tgl:HFZ77_17045 or dex:HWD60_13890 | -
(S)-3-Hydroxybutanoyl-CoA 3-epimerase | (S)-3-Hydroxybutyryl-CoA ⇌ (R)-3-Hydroxybutanoyl-CoA | cytosol | 5.1.2.3 | tgl:HFZ77_06650 or tgl:HFZ77_17045 | -
Glutaryl-CoA:(acceptor) 2,3-oxidoreductase (decarboxylating) | FAD + H+ + Glutaryl-CoA ⇌ CO2 + Crotonyl-CoA + FADH2 | cytosol | 1.3.99.7 | tgl:HFZ77_02755 | -
Lauroyl-CoA:(acceptor) 2,3-oxidoreductase | (2E)-Dodecenoyl-CoA + FADH2 → Lauroyl-CoA + FAD | cytosol | 1.3.3.6, 1.3.99.-, 1.3.99.13 | fre:Franean1_4497 or rpa:RPA4798 or rhod:AOT96_09925 or laqu:R2C4_13920 or ops:A8A54_19025 or sdf:ACG33_01240 or mee:DA075_21555 or hyn:F9K07_22795 or sal:Sala_3077 or bme:BMEII0495 or sedi:EBB79_15920 | -
Octanoyl-CoA:oxygen 2-oxidoreductase | (2E)-Octenoyl-CoA + FADH2 → Octanoyl-CoA + FAD | cytosol | 1.3.3.6, 1.3.99.-, 1.3.99.13 | fre:Franean1_4497 or rpa:RPA4798 or rhod:AOT96_09925 or laqu:R2C4_13920 or ops:A8A54_19025 or sdf:ACG33_01240 or mee:DA075_21555 or hyn:F9K07_22795 or sal:Sala_3077 or bme:BMEII0495 or sedi:EBB79_15920 | -
Decanoyl-CoA:(acceptor) 2,3-oxidoreductase | (2E)-Decenoyl-CoA + FADH2 → Decanoyl-CoA + FAD | cytosol | 1.3.3.6, 1.3.99.-, 1.3.99.13 | fre:Franean1_4497 or rpa:RPA4798 or rhod:AOT96_09925 or laqu:R2C4_13920 or ops:A8A54_19025 or sdf:ACG33_01240 or mee:DA075_21555 or hyn:F9K07_22795 or sal:Sala_3077 or bme:BMEII0495 or sedi:EBB79_15920 | -
primary_alcohol:NAD+ oxidoreductase | 1-Alcohol + NAD ⇌ NADH + H+ + RCHO | cytosol | 1.1.1.1, 1.1.1.71 | ret:RHE_CH00460 or rle:RL3344 or bxe:Bxe_B2357 or tgl:HFZ77_07750 or ypac:CEW88_02405 or psz:PSTAB_4136 | -
Aldehyde:NAD+ oxidoreductase | H2O + NAD + RCHO ⇌ Fatty acid + NADH + 2 H+ | cytosol | 1.2.1.3, 1.2.1.5 | rhp:LPB142_07230 or tgl:HFZ77_10515 or rfr:Rfer_1025 or tgl:HFZ77_10370 | -

Genes: tgl:HFZ77_14930, msd:MYSTI_03118, rbi:RB2501_05870, thaa:CFI11_21690, paby:Ga0080574_TMP179, tgl:HFZ77_12045, thas:C6Y53_15905, tgl:HFZ77_06650, psf:PSE_3286, laqu:R2C4_14105, rsu:NHU_02175, gau:GAU_0816, tgl:HFZ77_17045, dex:HWD60_13890, tgl:HFZ77_05135, tgl:HFZ77_06645, tgl:HFZ77_09880, paby:Ga0080574_TMP2890, tgl:HFZ77_17050, tgl:HFZ77_12540, tgl:HFZ77_10550, thw:BMG03_16905, tgl:HFZ77_16155, reh:H16_B0752, fre:Franean1_4497, rpa:RPA4798, rhod:AOT96_09925, azz:DEW08_02740, laqu:R2C4_13920, bmb:BruAb1_1314, ops:A8A54_19025, sdf:ACG33_01240, mee:DA075_21555, hyn:F9K07_22795, sal:Sala_3077, bme:BMEII0495, fnu:FN1424, sedi:EBB79_15920, rhp:LPB142_07230, tgl:HFZ77_10515, rfr:Rfer_1025, tgl:HFZ77_10370, ret:RHE_CH00460, rle:RL3344, bxe:Bxe_B2357, tgl:HFZ77_07750, ypac:CEW88_02405, psz:PSTAB_4136, tgl:HFZ77_05030, cbw:RR42_s3042, tgl:HFZ77_09915, tgl:HFZ77_02755